# RNA processing

Organism: Manihot esculenta
Source: MapMan bin assignment (MapMan store resource 540)

RNA processing > pre-RNA splicing (185):
LOC110611866, LOC110609681, LOC110603647, manes.s013500, LOC110622835, LOC110609755, manes.11g116000, LOC110616334, LOC110612563, LOC110619353, LOC110614794, LOC110602815, LOC110613483, manes.17g039900, LOC110607095, LOC110620623, LOC110622890, manes.s013000, LOC110603963, LOC110624996, LOC110617091, LOC110628643, LOC110613310, LOC110613445, LOC110616884,
LOC110616824, LOC110630338, LOC110601607, LOC110610636, LOC110615869, LOC110622677, LOC110616931, LOC110614269, LOC110610398, LOC110603859, LOC110624079, LOC110609257, LOC110611212, LOC110606742, manes.14g122600, LOC110614767, LOC110613753, LOC110612130, LOC110601196, LOC110622870, LOC110629633, LOC110614718, LOC110616167, LOC110610917, LOC110617242,
LOC110627468, LOC110606038, LOC110619211, LOC110626836, LOC110622096, LOC110604770, LOC110617652, LOC110624999, LOC110611921, LOC110630352, LOC110621237, LOC110619274, LOC110600972, manes.09g098000, LOC110617542, LOC110627735, LOC110625986, LOC110623585, LOC110623130, LOC110626317, LOC110611433, LOC110610672, LOC110613339, LOC110627147, LOC110600915,
LOC110599643, LOC110624692, LOC110621096, LOC110615319, LOC110618655, LOC110617207, LOC122721190, LOC110622935, LOC110605768, LOC110627701, LOC110631171, LOC110620424, LOC110625771, LOC110614649, LOC110628124, LOC110614034, LOC110617545, LOC110618477, LOC110628315, manes.02g226800, LOC110624077, LOC110617908, LOC110628259, LOC110628712, LOC110625621,
LOC110607742, LOC110607216, LOC110626766, LOC110613691, LOC110609151, LOC110626400, LOC110630990, LOC110617782, LOC110629834, LOC110630005, LOC110622239, LOC110624733, LOC110625049, LOC110614043, LOC110617723, LOC110619825, manes.08g085100, manes.09g061900, manes.18g000900, LOC110630181, manes.06g037400, LOC110628657, LOC110603854, LOC110612097, LOC110630122,
LOC110606108, LOC110611844, LOC110619290, manes.09g170300, LOC110628128, LOC110611168, LOC110628219, LOC110628598, manes.11g074800, LOC110604011, manes.15g041800, LOC110625452, LOC110621041, LOC110629489, LOC110599988, LOC110605949, LOC110629334, LOC110600171, LOC110615033, LOC110628544, LOC110625847, LOC110602223, LOC110609929, LOC110601792, LOC110610531,
LOC110625703, LOC110627200, LOC110617459, LOC110617176, LOC110606004, LOC110605453, LOC110603616, LOC110608732, LOC110611931, LOC110603676, LOC110629349, LOC110616707, LOC110600388, LOC110603970, LOC110611373, LOC110606289, manes.s019300, LOC110611751, LOC110615296, LOC110601773, LOC110615018, LOC110629989, LOC110609680, LOC110599761, LOC110605662,
LOC110630036, LOC110613920, LOC110613200, LOC110630026, LOC110599836, LOC110621335, LOC110614427, LOC110606771, LOC110622467, LOC110624441

RNA processing > RNA modification (168):
LOC110599595, LOC110599601, LOC110599641, LOC110599664, LOC110599674, LOC110599719, LOC110599885, LOC110600052, LOC110600061, LOC110600337, LOC110600371, LOC110600639, LOC110601037, LOC110601800, LOC110601859, LOC110601885, LOC110601926, LOC110602872, LOC110602999, LOC110603120, LOC110603220, LOC110603491, LOC110603696, LOC110603801, LOC110603860,
LOC110604217, LOC110604510, LOC110604611, LOC110605170, LOC110605501, LOC110605686, LOC110605850, LOC110606443, LOC110606498, LOC110606635, LOC110606979, LOC110607008, LOC110607136, LOC110608484, LOC110608776, LOC110609073, LOC110609312, LOC110609339, LOC110609534, LOC110609777, LOC110610008, LOC110610374, LOC110610520, LOC110611227, LOC110611568,
LOC110611735, LOC110611875, LOC110611946, LOC110612081, LOC110612098, LOC110612109, LOC110612804, LOC110612845, LOC110613148, LOC110613614, LOC110613676, LOC110614300, LOC110614401, LOC110614559, LOC110614626, LOC110615128, LOC110615658, LOC110615950, LOC110616008, LOC110616218, LOC110616363, LOC110616512, LOC110617194, LOC110617284, LOC110617637,
LOC110617650, LOC110617681, LOC110617942, LOC110618010, LOC110618149, LOC110618397, LOC110618480, LOC110618616, LOC110618648, LOC110618772, LOC110618872, LOC110619101, LOC110619173, LOC110619182, LOC110619291, LOC110619681, LOC110620136, LOC110620267, LOC110620414, LOC110620436, LOC110620442, LOC110620874, LOC110621021, LOC110621213, LOC110621294,
LOC110621360, LOC110622068, LOC110622332, LOC110622424, LOC110622436, LOC110622631, LOC110623011, LOC110623093, LOC110623382, LOC110623552, LOC110623767, LOC110624053, LOC110624412, LOC110624527, LOC110624826, LOC110626340, LOC110626412, LOC110626631, LOC110626635, LOC110626785, LOC110626806, LOC110627149, LOC110627165, LOC110627186, LOC110627307,
LOC110627688, LOC110628107, LOC110628145, LOC110628195, LOC110628222, LOC110628592, LOC110628602, LOC110628863, LOC110629115, LOC110629231, LOC110629596, LOC110629661, LOC110629722, LOC110630177, LOC110630347, LOC110630617, LOC110630646, LOC110630669, LOC110630812, LOC110631009, LOC110631227, manes.02g058700, manes.02g224600, manes.05g078700, manes.05g148400,
manes.06g031600, manes.06g055600, manes.06g108200, manes.08g050400, manes.08g087400, manes.09g081000, manes.09g141700, manes.12g144100, manes.13g119800, manes.14g160800, manes.17g084000, manes.18g007800, manes.18g010100, manes.s041000, manes.s051200, manes.s056900, manes.s065100, manes.s065200

RNA processing > RNA export (43):
- LOC110599827 (THO complex subunit 4D)
- LOC110600344 (snurportin-1)
- LOC110601863 (nuclear pore complex protein NUP214)
- LOC110603157 (uncharacterized LOC110603157)
- LOC110603395 (enhanced ethylene response protein 5)
- LOC110603963 (DEAD-box ATP-dependent RNA helicase 15)
- LOC110605196 (THO complex subunit 2)
- LOC110605345 (putative nuclear RNA export factor SDE5)
- LOC110607171 (THO complex subunit 5B)
- LOC110608769 (uncharacterized LOC110608769)
- LOC110609130 (THO complex subunit 4D)
- LOC110610570 (uncharacterized LOC110610570)
- LOC110611040 (SAC3 family protein B)
- LOC110611373 (DEAD-box ATP-dependent RNA helicase 15)
- LOC110611594 (putative nuclear RNA export factor SDE5)
- LOC110613578 (THO complex subunit 1)
- LOC110613754 (THO complex subunit 4A)
- LOC110613986 (THO complex subunit 3)
- LOC110614101 (SMR domain-containing protein At5g58720)
- LOC110616555 (protein DELETION OF SUV3 SUPPRESSOR 1(I))
- LOC110617234 (nuclear cap-binding protein subunit 1)
- LOC110617651 (zinc finger CCCH domain-containing protein 32)
- LOC110618864 (THO complex subunit 4B)
- LOC110619011 (zinc finger CCCH domain-containing protein 17)
- LOC110619864 (SAC3 family protein A)
- LOC110621023 (protein MODIFIER OF SNC1 11)
- LOC110621117 (DEAD-box ATP-dependent RNA helicase 38)
- LOC110621305 (THO complex subunit 7A)
- LOC110622147 (protein HASTY 1)
- LOC110622726 (protein MODIFIER OF SNC1 11)
- LOC110624713 (SAC3 family protein A)
- LOC110624792 (zinc finger CCCH domain-containing protein 17)
- LOC110625452 (DEAD-box ATP-dependent RNA helicase 15)
- LOC110626418 (THO complex subunit 4A)
- LOC110626617 (SAC3 family protein C)
- LOC110626738 (exportin-T)
- LOC110627355 (caltractin)
- LOC110628996 (caltractin)
- LOC110629785 (protein GLE1)
- LOC110630464 (nuclear cap-binding protein subunit 2)
- LOC110630862 (protein DELETION OF SUV3 SUPPRESSOR 1(I))
- manes.03g036200
- manes.s049000

RNA processing > RNA homeostasis (163):
LOC110611818, LOC110626421, LOC110626409, LOC110601280, LOC110626444, LOC110620732, LOC110618858, LOC110622598, LOC110610186, manes.s088400, LOC110611950, LOC110612944, LOC110615997, LOC110613454, LOC110625931, LOC110622721, LOC110620933, LOC110628236, LOC110611825, LOC110613917, LOC110620847, LOC110628394, manes.18g000400, LOC110626479, LOC110615113,
LOC110626770, LOC110631389, LOC110617494, LOC110620314, LOC110625029, LOC110625930, LOC110604104, manes.s111700, LOC110605126, manes.11g093000, LOC110620443, LOC110616493, LOC110615241, LOC110612237, LOC110622019, LOC110620061, LOC110619680, LOC110615750, LOC110605597, LOC110609623, LOC110624044, LOC110630280, LOC110622632, LOC110615933, LOC110600064,
LOC110614858, LOC110601200, LOC110620876, manes.05g030100, LOC110629388, LOC110624935, LOC110613656, LOC110609334, LOC110617994, LOC110620663, LOC110614888, manes.03g128500, LOC110613778, LOC110609156, LOC110605335, LOC110606747, LOC110620753, LOC110609010, LOC110609789, LOC110622341, LOC110604032, LOC110618587, LOC110601784, LOC110613547, LOC110605097,
LOC110604816, LOC110630257, LOC110624629, LOC110603893, LOC110604775, LOC110606634, LOC110624414, LOC110618840, LOC110622782, LOC110620823, LOC110615673, LOC110622836, LOC110629567, LOC110604019, LOC110611760, LOC110601768, LOC110631027, LOC110611873, LOC110599848, LOC110600456, LOC110617873, LOC110625509, LOC110601502, manes.05g206100, LOC110609094,
LOC110622893, LOC110617278, LOC110617191, LOC110629519, LOC110619935, LOC110624192, LOC110613040, LOC110621412, LOC110614599, LOC110600107, LOC110617484, LOC110613888, LOC110622649, LOC110623886, manes.03g158600, LOC110612856, LOC110625448, LOC110623925, LOC110615615, LOC110602556, LOC110621351, manes.14g002700, LOC110619245, LOC110620352, LOC110626357,
LOC110612184, LOC110619374, manes.18g074700, LOC110606470, manes.07g135700, manes.15g168400, LOC110601361, LOC110612741, LOC110615984, LOC110619281, LOC110606522, LOC110606819, LOC110617766, LOC110604221, LOC110616682, LOC110614829, LOC110629753, LOC110617338, LOC110610922, LOC110599846, LOC110615855, LOC110622925, LOC110616875, LOC110628251, LOC110606775,
LOC110610219, LOC110629868, LOC110615982, LOC110600194, LOC110600217, LOC110613026, LOC110627557, manes.18g000300, LOC110624403, LOC110627334, LOC110616567, LOC110629946, LOC110620495

RNA processing > mRNA silencing (64):
- LOC110599610 (uncharacterized LOC110599610)
- LOC110599722 (uncharacterized LOC110599722)
- LOC110599832 (uncharacterized LOC110599832)
- LOC110600267 (uncharacterized LOC110600267)
- LOC110601249 (SNF2 domain-containing protein CLASSY 4)
- LOC110601956 (protein argonaute 10)
- LOC110602343 (peptidyl-prolyl cis-trans isomerase CYP40)
- LOC110603342 (RNA-binding KH domain-containing protein RCF3)
- LOC110603620 (RNA-dependent RNA polymerase 6)
- LOC110609028 (DEAD-box ATP-dependent RNA helicase 21)
- LOC110609280 (protein argonaute 1)
- LOC110609608 (F-box protein FBW2)
- LOC110611854 (FHA domain-containing protein DDL)
- LOC110612004 (protein argonaute 10)
- LOC110613153 (ribonuclease 3-like protein 1)
- LOC110613308 (importin beta-like SAD2)
- LOC110613486 (double-stranded RNA-binding protein 2)
- LOC110613909 (dentin sialophosphoprotein)
- LOC110614204 (protein SUPPRESSOR OF GENE SILENCING 3)
- LOC110614312 (double-stranded RNA-binding protein 1)
- LOC110614314 (F-box/kelch-repeat protein At3g61590)
- LOC110614668 (uncharacterized LOC110614668)
- LOC110614752 (UTP:RNA uridylyltransferase 1)
- LOC110614954 (F-box/kelch-repeat protein At3g61590)
- LOC110615179 (G patch domain-containing protein TGH)
- LOC110615238 (uncharacterized LOC110615238)
- LOC110615528 (endoribonuclease Dicer homolog 1)
- LOC110615717 (transportin-1)
- LOC110615932 (RNA-binding KH domain-containing protein RCF3)
- LOC110616318 (protein argonaute 7)
- LOC110617394 (small RNA 2'-O-methyltransferase)
- LOC110617762 (DEAD-box ATP-dependent RNA helicase 27)
- LOC110619140 (protein SUPPRESSOR OF GENE SILENCING 3)
- LOC110619339 (uncharacterized LOC110619339)
- LOC110620779 (uncharacterized LOC110620779)
- LOC110620931 (uncharacterized LOC110620931)
- LOC110621778 (protein EXPORTIN 1A)
- LOC110622147 (protein HASTY 1)
- LOC110622158 (double-stranded RNA-binding protein 2)
- LOC110622639 (uncharacterized LOC110622639)
- LOC110623478 (double-stranded RNA-binding protein 1)
- LOC110623806 (protein EXPORTIN 1A)
- LOC110624115 (protein HESO1)
- LOC110625379 (protein SUPPRESSOR OF GENE SILENCING 3)
- LOC110626261 (double-stranded RNA-binding protein 3)
- LOC110626275 (uncharacterized LOC110626275)
- LOC110626322 (transportin-1)
- LOC110626331 (serrate RNA effector molecule)
- LOC110626455 (protein SUPPRESSOR OF GENE SILENCING 3 homolog)
- LOC110626463 (importin beta-like SAD2)
- LOC110626792 (double-stranded RNA-binding protein 2)
- LOC110627338 (endoribonuclease Dicer homolog 2)
- LOC110627879 (small RNA degrading nuclease 3)
- LOC110628062 (protein SUPPRESSOR OF GENE SILENCING 3)
- LOC110628533 (endoribonuclease Dicer homolog 2)
- LOC110630996 (protein argonaute PNH1)
- LOC110631348 (protein argonaute 7)
- LOC122722410 (uncharacterized LOC122722410)
- manes.04g095100
- manes.11g064000
- manes.14g140300
- manes.15g074500
- manes.18g085900
- manes.s021700

RNA processing > organelle machinery (174):
LOC110601010, LOC110600077, LOC110611420, LOC110610786, LOC110618786, LOC110601957, manes.s095700, LOC110609663, LOC110600083, LOC110622432, LOC110622824, LOC110629903, LOC110618070, LOC110601127, LOC110614004, LOC110621337, LOC110616249, LOC110611208, LOC110606962, LOC110608916, LOC110617561, LOC110616806, LOC110612415, LOC110600504, LOC110614206,
LOC110630579, LOC110622000, LOC110621007, LOC110623099, LOC110625068, LOC110620384, LOC110600734, LOC110614703, LOC110622738, LOC110630136, LOC110620792, LOC110619275, LOC110612859, LOC110614701, manes.17g017700, manes.03g102700, LOC110623056, LOC110616556, LOC110623448, LOC110611432, LOC110605920, LOC110616003, LOC110605514, LOC110614580, LOC110620200,
LOC110619525, LOC110609909, LOC110627703, LOC110628588, LOC110621071, LOC110621948, LOC110616938, LOC110628352, LOC110630977, LOC110615312, LOC110610062, manes.06g012300, LOC110624893, LOC110621164, LOC110618284, LOC110605289, LOC110626639, LOC110629941, LOC110627645, LOC110630832, manes.06g011400, LOC110617576, LOC110599606, LOC110613502, LOC110611267,
LOC110617476, LOC110603159, LOC110604762, manes.11g038600, LOC110628901, LOC110618022, LOC110613746, matK, LOC110627416, LOC110603047, LOC110628166, LOC110621989, LOC110615738, LOC110617632, LOC110626497, LOC110626101, LOC110611335, LOC110618032, LOC110616728, LOC110603824, LOC110600027, LOC110615731, LOC110620700, LOC110625358, LOC110620967,
manes.13g056000, LOC110601372, LOC110613147, manes.15g079200, LOC110631280, LOC110616913, LOC110604520, LOC110622289, LOC110609926, LOC110630326, LOC110619210, LOC110605454, LOC110622860, LOC110622708, LOC110629605, LOC110622950, yp_009709937.1, LOC110604372, LOC110620742, LOC110612979, LOC110628564, LOC110610467, LOC122724481, LOC110601334, LOC110603793,
LOC110606892, LOC110604218, LOC122724075, LOC110621070, LOC110616892, LOC110601795, LOC110620069, manes.08g037600, LOC110616184, LOC110615725, LOC110622789, LOC110599983, LOC110622463, LOC110615293, manes.s113500, LOC110612659, LOC110630190, manes.09g167900, LOC110620145, LOC110630706, LOC110605318, LOC110629478, manes.01g239600, LOC110615685, LOC110600895,
LOC110624673, LOC110623081, LOC110631411, LOC110603492, LOC110614902, LOC110620798, LOC110612126, LOC110620591, LOC110610825, LOC110599659, manes.04g072300, LOC110603750, LOC110627040, LOC110618396, LOC110612976, LOC110600062, LOC110608487, manes.02g157400, LOC110616969, LOC122723485, LOC110605299, LOC110604490, LOC110602616, LOC110605144

Identifier: 16
Child terms with annotated genes: RNA processing > pre-RNA splicing (185); RNA processing > RNA modification (168); RNA processing > RNA export (43); RNA processing > RNA homeostasis (163); RNA processing > mRNA silencing (64); RNA processing > organelle machinery (174)
